Gut microbiome atlas model msp_1235: Ubiquinone and other terpenoid-quinone biosynthesis
Organism: unclassified Clostridiales 2 (metagenomic species pangenome msp_1235)
3 reactions.
The model file names no subsystems; reactions are grouped by the subsystem or pathway that their identifiers have in BiGG, VMH, KEGG or MetaCyc, so a group may be only a fragment of its pathway.

- S-Adenosyl-L-methionine + 2-Octaprenyl-6-methoxy-1,4-benzoquinone → S-Adenosyl-homocysteine + H+ + 2-Octaprenyl-3-methyl-6-methoxy-1,4-benzoquinone in the cytosol. rxn03397 (EC 2.1.1.-), no gene assigned.
- S-Adenosyl-L-methionine + Demethylphylloquinone → S-Adenosyl-homocysteine + H+ + Vitamin K1 in the cytosol. rxn04674 (EC 2.1.1.-), no gene assigned.
- S-Adenosyl-L-methionine + H+ + 2dmmq7 → S-Adenosyl-homocysteine + mql7 in the cytosol. s-adenosylmethione:2-demethylmenaquinol methyltransferase (EC 2.1.1.-), no gene assigned.